Fatty acid biosynthesis in Neisseria wadsworthii 9715

Class: Lipid metabolism. Proteins placed by automatic annotation (unreviewed entries).

Member: enoyl-[acyl-carrier-protein] reductase (NADH) (EC 1.3.1.9). Genes: fabI (HMPREF9370_1063, G4CPQ3)
  a 2,3-saturated acyl-[ACP] + NAD(+) = a (2E)-enoyl-[ACP] + NADH + H(+) [RHEA:10240]
Member: beta-ketoacyl-[acyl-carrier-protein] synthase III (EC 2.3.1.180). Genes: fabH (HMPREF9370_1197, G4CQ37)
  malonyl-[ACP] + acetyl-CoA + H(+) = 3-oxobutanoyl-[ACP] + CO2 + CoA [RHEA:12080]
Member: 3-hydroxyacyl-[acyl-carrier-protein] dehydratase (EC 4.2.1.59); trans-2-decenoyl-[acyl-carrier-protein] isomerase (EC 5.3.3.14). Genes: fabA (HMPREF9370_1791, G4CRT1)
  a (3R)-hydroxyacyl-[ACP] = a (2E)-enoyl-[ACP] + H2O [RHEA:13097]
  (3R)-hydroxydecanoyl-[ACP] = (2E)-decenoyl-[ACP] + H2O [RHEA:41860]
  (2E)-decenoyl-[ACP] = (3Z)-decenoyl-[ACP] [RHEA:23568]
Member: 3-oxoacyl-[acyl-carrier-protein] reductase (EC 1.1.1.100). Genes: fabG2 (HMPREF9370_1201, G4CQ41)
  a (3R)-hydroxyacyl-[ACP] + NADP(+) = a 3-oxoacyl-[ACP] + NADPH + H(+) [RHEA:17397]
Member: beta-ketoacyl-[acyl-carrier-protein] synthase I (EC 2.3.1.41); beta-ketoacyl-[acyl-carrier-protein] synthase II (EC 2.3.1.179). Genes: fabF2 (HMPREF9370_2301, G4CT91)
  a fatty acyl-[ACP] + malonyl-[ACP] + H(+) = a 3-oxoacyl-[ACP] + holo-[ACP] + CO2 [RHEA:22836]
  (9Z)-hexadecenoyl-[ACP] + malonyl-[ACP] + H(+) = 3-oxo-(11Z)-octadecenoyl-[ACP] + holo-[ACP] + CO2 [RHEA:55040]
Other members. Genes: accB (HMPREF9370_2197, G4CSY7), acpP3 (HMPREF9370_2300, G4CT90)
